Organism: Bradyrhizobium centrolobii. Proteins placed by automatic annotation (unreviewed entries).

Sub-pathway: phosphatidylethanolamine from CDP-diacylglycerol
Step 2 of 2: phosphatidylserine decarboxylase (EC 4.1.1.65). Genes: psd (AYJ54_39125, A0A176Z7S3)
  a 1,2-diacyl-sn-glycero-3-phospho-L-serine + H(+) = a 1,2-diacyl-sn-glycero-3-phosphoethanolamine + CO2 [RHEA:20828]

Not placed at a step:
Other members. Genes: AYJ54_08810 (A0A176YTK3)

Pathway: phosphatidylethanolamine biosynthesis (phospholipid metabolism) in Bradyrhizobium centrolobii.
